Gut microbiome atlas model msp_1114: Fatty Acid Degradation
Organism: Allisonella histaminiformans (metagenomic species pangenome msp_1114)
9 reactions.
The model file names no subsystems; reactions are grouped by the subsystem or pathway that their identifiers have in BiGG, VMH, KEGG or MetaCyc, so a group may be only a fragment of its pathway.

1. Palmitoyl-CoA:oxygen 2-oxidoreductase, EC 1.3.3.6, 1.3.99.3, 1.3.99.13, 1.3.99.-
   FADH2 + (2E)-Hexadecenoyl-CoA => FAD + Palmitoyl-CoA  (cytosol)

2. (S)-3-Hydroxybutanoyl-CoA hydro-lyase, EC 4.2.1.17
   (S)-3-Hydroxybutyryl-CoA <=> H2O + Crotonyl-CoA  (cytosol)

3. Butanoyl-CoA:oxygen 2-oxidoreductase, EC 1.3.3.6, 1.3.99.2, 1.3.99.3, 1.3.99.-
   Crotonyl-CoA + FADH2 => FAD + Butyryl-CoA  (cytosol)

4. Octanoyl-CoA:oxygen 2-oxidoreductase, EC 1.3.3.6, 1.3.99.3, 1.3.99.13, 1.3.99.-
   FADH2 + (2E)-Octenoyl-CoA => FAD + Octanoyl-CoA  (cytosol)

5. Lauroyl-CoA:(acceptor) 2,3-oxidoreductase, EC 1.3.3.6, 1.3.99.3, 1.3.99.13, 1.3.99.-
   FADH2 + (2E)-Dodecenoyl-CoA => FAD + Lauroyl-CoA  (cytosol)

6. Tetradecanoyl-CoA:(acceptor) 2,3-oxidoreductase, EC 1.3.3.6, 1.3.99.3, 1.3.99.13, 1.3.99.-
   FADH2 + (2E)-Tetradecenoyl-CoA => FAD + Myristoyl-CoA  (cytosol)

7. Hexanoyl-CoA:(acceptor) 2,3-oxidoreductase, EC 1.3.3.6, 1.3.99.2, 1.3.99.3, 1.3.99.13, 1.3.99.-
   FADH2 + (2E)-Hexenoyl-CoA => FAD + Hexanoyl-CoA  (cytosol)

8. Decanoyl-CoA:(acceptor) 2,3-oxidoreductase, EC 1.3.3.6, 1.3.99.3, 1.3.99.13, 1.3.99.-
   FADH2 + (2E)-Decenoyl-CoA => FAD + Decanoyl-CoA  (cytosol)

9. primary_alcohol:NAD+ oxidoreductase, EC 1.1.1.1, 1.1.1.71
   NADH + H+ + RCHO => NAD + 1-Alcohol  (cytosol)